Organism: Raineya orbicola. Proteins placed by automatic annotation (unreviewed entries).

Sub-pathway: alpha-ribazole from 5,6-dimethylbenzimidazole
Step 1 of 2: nicotinate-nucleotide--dimethylbenzimidazole phosphoribosyltransferase (EC 2.4.2.21). Genes: cobT (Rain11_2576, A0A2N3I4J4)
  5,6-dimethylbenzimidazole + nicotinate beta-D-ribonucleotide = alpha-ribazole 5'-phosphate + nicotinate + H(+) [RHEA:11196]

Pathway: alpha-ribazole biosynthesis (nucleoside biosynthesis) in Raineya orbicola.
